3-dehydroquinate biosynthesis II (archaea) in Hapterophycus canaliculatus
Subsystem of phaeogem Hapterophycus canaliculatus MALE, a genome-scale metabolic model of Hapterophycus canaliculatus. It holds 3 reactions and 16 genes.

- L-aspartate 4-semialdehyde + phosphate + NADP+ <=> L-aspartyl-4-phosphate + NADPH + H+ in the cytosol. L-Aspartate-4-semialdehyde:NADP+ oxidoreductase (phosphorylating), encoded by H_canaliculatus_M_contigs12125_1_1 and H_canaliculatus_M_contigs62937_1_1.
- L-aspartate + ATP => L-aspartyl-4-phosphate + ADP in the cytosol. ATP:L-aspartate 4-phosphotransferase, encoded by (H_canaliculatus_M_contigs30535_1_1) or (H_canaliculatus_M_contigs49947_1_1) or (H_canaliculatus_M_contigs6134_1_1 and H_canaliculatus_M_contigs14322_1_1 and H_canaliculatus_M_contigs38485_1_1 and H_canaliculatus_M_contigs24985_1_1) or (H_canaliculatus_M_contigs43503_1_1) or (H_canaliculatus_M_contigs7106_2_1) or (H_canaliculatus_M_contigs24985_1_1) or (H_canaliculatus_M_contigs13398_1_2) or (H_canaliculatus_M_contigs14322_1_1 and H_canaliculatus_M_contigs24985_1_1 and H_canaliculatus_M_contigs38485_1_1) or (H_canaliculatus_M_contigs50541_1_1) or (H_canaliculatus_M_contigs14322_1_1) or (H_canaliculatus_M_contigs14322_1_1 and H_canaliculatus_M_contigs24985_1_1) or (H_canaliculatus_M_contigs6134_1_1) or (H_canaliculatus_M_contigs49592_1_1) or (H_canaliculatus_M_contigs37807_1_1) or (H_canaliculatus_M_contigs65322_1_1).
- 2-amino-3,7-dideoxy-D-threo-hept-6-ulosonate + H2O + NAD+ => 3-dehydroquinate + ammonium + NADH + H+ in the cytosol. 2-amino-3,7-dideoxy-D-threo-hept-6-ulosonate dehydrogenase (cyclyzing), encoded by H_canaliculatus_M_contigs11831_1_1.

Genes: H_canaliculatus_M_contigs12125_1_1, H_canaliculatus_M_contigs62937_1_1, H_canaliculatus_M_contigs30535_1_1, H_canaliculatus_M_contigs49947_1_1, H_canaliculatus_M_contigs6134_1_1, H_canaliculatus_M_contigs14322_1_1, H_canaliculatus_M_contigs38485_1_1, H_canaliculatus_M_contigs24985_1_1, H_canaliculatus_M_contigs43503_1_1, H_canaliculatus_M_contigs7106_2_1, H_canaliculatus_M_contigs13398_1_2, H_canaliculatus_M_contigs50541_1_1, H_canaliculatus_M_contigs49592_1_1, H_canaliculatus_M_contigs37807_1_1, H_canaliculatus_M_contigs65322_1_1, H_canaliculatus_M_contigs11831_1_1